Ectoine biosynthesis in Nesterenkonia xinjiangensis

Class: Amine and polyamine biosynthesis. Proteins placed by automatic annotation (unreviewed entries).

Sub-pathway: L-ectoine from L-aspartate 4-semialdehyde
Step 1 of 3: diaminobutyrate--2-oxoglutarate transaminase (EC 2.6.1.76). Genes: HNR09_001531 (A0A7Z0GLE1)
  L-2,4-diaminobutanoate + 2-oxoglutarate = L-aspartate 4-semialdehyde + L-glutamate [RHEA:11160]
Step 2 of 3: diaminobutyrate acetyltransferase (EC 2.3.1.178). Genes: ectA (HNR09_001532, A0A7Z0GN20)
  L-2,4-diaminobutanoate + acetyl-CoA = (2S)-4-acetamido-2-aminobutanoate + CoA + H(+) [RHEA:16901]
Step 3 of 3: ectoine synthase (EC 4.2.1.108). Genes: ectC (HNR09_001530, A0A7Z0GLB5)
  (2S)-4-acetamido-2-aminobutanoate = L-ectoine + H2O [RHEA:17281]
